Organism: Medicago truncatula
Source: MapMan bin assignment (PLAZA 5.0)

Genes assigned to this bin (1):
- Medtr8g073170

MapMan bin: RNA processing > RNA surveillance > exosome complex > associated co-factor activities > exoribonuclease (Dis3/RRP44)
Identifier: 16.4.1.2.2
Parent bin: RNA processing > RNA surveillance > exosome complex > associated co-factor activities
